L-homocysteine biosynthesis in Paenibacillus solani

Class: Amino-acid biosynthesis. Proteins placed by automatic annotation (unreviewed entries).

Sub-pathway: L-homocysteine from S-adenosyl-L-homocysteine
Step 1 of 1: adenosylhomocysteinase (EC 3.13.2.1). Genes: ahcY (AM231_04145, A0A0M1P218)
  S-adenosyl-L-homocysteine + H2O = L-homocysteine + adenosine [RHEA:21708]
